One subsystem of EMBL GEMs Oceanivirga salmonicida AVG 2115, a genome-scale metabolic model of Oceanivirga salmonicida AVG 2115: 11 reactions and 9 genes.
The model file names no subsystems; reactions are grouped by the subsystem or pathway that their identifiers have in BiGG, VMH, KEGG or MetaCyc, so a group may be only a fragment of its pathway.

1. Cadmium (+2) transport in via permease (no H+)
   Cadmium [periplasm] => Cadmium [cytosol]

2. Chloride transport out via proton antiport (2:1) (periplasm)
   H+ [cytosol] + 2 Chloride [periplasm] => 2 Chloride [cytosol] + H+ [periplasm]
   Genes: WP_067142992.1 or WP_067143398.1

3. Cobalt transport in via permease (no H+)
   Co2+ [periplasm] => Co2+ [cytosol]

4. Copper transport in via permease (no H+)
   Cu2+ [periplasm] => Cu2+ [cytosol]

5. Cyanide sulfurtransferase (periplasmic), EC 2.8.1.1
   Hydrogen cyanide + Thiosulfate => H+ + Sulfite + Thiocyanate  (periplasm)
   Genes: WP_067139504.1

6. Iron (III) transport via ABC system (periplasm to cytoplasm), EC 3.6.3.30
   ATP [cytosol] + H2O [cytosol] + Fe3+ [periplasm] => ADP [cytosol] + Fe3+ [cytosol] + H+ [cytosol] + Phosphate [cytosol]
   Genes: WP_067141212.1 and WP_067141215.1 and WP_067141220.1

7. Magnesium (Mg+2) ABC transporter (ubtake, periplasm), EC 3.6.3.2
   ATP [cytosol] + H2O [cytosol] + Magnesium [periplasm] => ADP [cytosol] + H+ [cytosol] + Magnesium [cytosol] + Phosphate [cytosol]
   Genes: WP_067141602.1 or WP_082680491.1

8. Ammonia reversible transport (periplasm)
   Ammonium [periplasm] <=> Ammonium [cytosol]
   Genes: none (spontaneous)

9. Sulfate transport in via proton symport (periplasm to cytoplasm)
   H+ [periplasm] + Sulfate [periplasm] => H+ [cytosol] + Sulfate [cytosol]

10. Zinc (Zn+2) ABC transporter, efflux (periplasm), EC 3.6.3.5
   ATP [cytosol] + H2O [cytosol] + Zinc [cytosol] => ADP [cytosol] + H+ [cytosol] + Phosphate [cytosol] + Zinc [periplasm]
   Genes: WP_067141099.1

11. Zinc transport in via permease (no H+)
   Zinc [periplasm] => Zinc [cytosol]

Genes: WP_067142992.1, WP_067143398.1, WP_067139504.1, WP_067141212.1, WP_067141215.1, WP_067141220.1, WP_067141602.1, WP_082680491.1, WP_067141099.1

Subsystem: Inorganic Ion Transport and Metabolism